Peptidoglycan biosynthesis in Hwanghaeella grinnelliae

Class: Cell wall biogenesis. Proteins placed by automatic annotation (unreviewed entries).

Member: D-alanine--D-alanine ligase (EC 6.3.2.4). Genes: ddl (EOI86_17315, A0A437QJD7)
  2 D-alanine + ATP = D-alanyl-D-alanine + ADP + phosphate + H(+) [RHEA:11224]
Member: UDP-N-acetylmuramate dehydrogenase (EC 1.3.1.98). Genes: murB (EOI86_17310, A0A3S2Z6H6)
  UDP-N-acetyl-alpha-D-muramate + NADP(+) = UDP-N-acetyl-3-O-(1-carboxyvinyl)-alpha-D-glucosamine + NADPH + H(+) [RHEA:12248]
Member: UDP-N-acetylmuramoyl-L-alanine--D-glutamate ligase (EC 6.3.2.9). Genes: murD (EOI86_17290, A0A437QL67)
  UDP-N-acetyl-alpha-D-muramoyl-L-alanine + D-glutamate + ATP = UDP-N-acetyl-alpha-D-muramoyl-L-alanyl-D-glutamate + ADP + phosphate + H(+) [RHEA:16429]
Member: UDP-N-acetylglucosamine 1-carboxyvinyltransferase (EC 2.5.1.7). Genes: murA (EOI86_05010, A0A3S2VRD7)
  phosphoenolpyruvate + UDP-N-acetyl-alpha-D-glucosamine = UDP-N-acetyl-3-O-(1-carboxyvinyl)-alpha-D-glucosamine + phosphate [RHEA:18681]
Member: UDP-N-acetylmuramate--L-alanine ligase (EC 6.3.2.8). Genes: murC (EOI86_17305, A0A3S2Z6S6)
  UDP-N-acetyl-alpha-D-muramate + L-alanine + ATP = UDP-N-acetyl-alpha-D-muramoyl-L-alanine + ADP + phosphate + H(+) [RHEA:23372]
Member: UDP-N-acetylmuramoyl-L-alanyl-D-glutamate--2,6-diaminopimelate ligase (EC 6.3.2.13). Genes: murE (EOI86_17275, A0A3S2W2Q9)
  UDP-N-acetyl-alpha-D-muramoyl-L-alanyl-D-glutamate + meso-2,6-diaminopimelate + ATP = UDP-N-acetyl-alpha-D-muramoyl-L-alanyl-gamma-D-glutamyl-meso-2,6-diaminopimelate + ADP + phosphate + H(+) [RHEA:23676]
Member: peptidoglycan glycosyltransferase (EC 2.4.99.28). Genes: EOI86_01785 (A0A3S2VRM3), rodA (EOI86_19975, A0A437QLA4), EOI86_12725 (A0A437QNH4)
  [GlcNAc-(1->4)-Mur2Ac(oyl-L-Ala-gamma-D-Glu-L-Lys-D-Ala-D-Ala)](n)-di-trans,octa-cis-undecaprenyl diphosphate + beta-D-GlcNAc-(1->4)-Mur2Ac(oyl-L-Ala-gamma-D-Glu-L-Lys-D-Ala-D-Ala)-di-trans,octa-cis-undecaprenyl diphosphate = [GlcNAc-(1->4)-Mur2Ac(oyl-L-Ala-gamma-D-Glu-L-Lys-D-Ala-D-Ala)](n+1)-di-trans,octa-cis-undecaprenyl diphosphate + di-trans,octa-cis-undecaprenyl diphosphate + H(+) [RHEA:23708]
Member: UDP-N-acetylmuramoyl-tripeptide--D-alanyl-D-alanine ligase (EC 6.3.2.10). Genes: murF (EOI86_17280, A0A3S2Y0W3)
  D-alanyl-D-alanine + UDP-N-acetyl-alpha-D-muramoyl-L-alanyl-gamma-D-glutamyl-meso-2,6-diaminopimelate + ATP = UDP-N-acetyl-alpha-D-muramoyl-L-alanyl-gamma-D-glutamyl-meso-2,6-diaminopimeloyl-D-alanyl-D-alanine + ADP + phosphate + H(+) [RHEA:28374]
Member: phospho-N-acetylmuramoyl-pentapeptide-transferase (EC 2.7.8.13). Genes: mraY (EOI86_17285, A0A3S2VMX1)
  UDP-N-acetyl-alpha-D-muramoyl-L-alanyl-gamma-D-glutamyl-meso-2,6-diaminopimeloyl-D-alanyl-D-alanine + di-trans,octa-cis-undecaprenyl phosphate = di-trans,octa-cis-undecaprenyl diphospho-N-acetyl-alpha-D-muramoyl-L-alanyl-D-glutamyl-meso-2,6-diaminopimeloyl-D-alanyl-D-alanine + UMP [RHEA:28386]
Member: undecaprenyldiphospho-muramoylpentapeptide beta-N-acetylglucosaminyltransferase (EC 2.4.1.227). Genes: murG (EOI86_17300, A0A3S2W7E7)
  di-trans,octa-cis-undecaprenyl diphospho-N-acetyl-alpha-D-muramoyl-L-alanyl-D-glutamyl-meso-2,6-diaminopimeloyl-D-alanyl-D-alanine + UDP-N-acetyl-alpha-D-glucosamine = di-trans,octa-cis-undecaprenyl diphospho-[N-acetyl-alpha-D-glucosaminyl-(1->4)]-N-acetyl-alpha-D-muramoyl-L-alanyl-D-glutamyl-meso-2,6-diaminopimeloyl-D-alanyl-D-alanine + UDP + H(+) [RHEA:31227]
Other members. Genes: EOI86_09140 (A0A3S2Y630), EOI86_13630 (A0A437QP71), murJ (EOI86_13965, A0A437QPA9), EOI86_05665 (A0A437QW44)
